Organism: Calamus simplicifolius
Source: MapMan bin assignment (PLAZA 5.0)

Genes assigned to this bin (3):
- CALSI_Maker00004810
- CALSI_Maker00035653
- CALSI_Maker00035659

MapMan bin: Amino acid metabolism > degradation > branched-chain amino acid > branched-chain aminotransferase (BCAT)
Identifier: 4.2.7.1
Parent bin: Amino acid metabolism > degradation > branched-chain amino acid
